Riboflavin/FAD biosynthesis in Barnesiella viscericola DSM 18177 C46

Genome GCF_000512915.1 (Bacteroidota); 7 of 12 orthologous groups present.

- ribA, GTP cyclohydrolase II (COG0807; EC 3.5.4.25): BARVI_RS09780 (WP_025279072.1, 406 aa)
  GTP + 4 H2O = 2,5-diamino-6-hydroxy-4-(5-phosphoribosylamino)-pyrimidine + formate + 2 phosphate + 3 H(+)
- RibD1, Diaminohydroxyphosphoribosylaminopyrimidine deaminase (COG0117; EC 3.5.4.26): BARVI_RS10675 (WP_025279234.1, 365 aa)
  2,5-diamino-6-hydroxy-4-(5-phosphoribosylamino)-pyrimidine + H2O + H(+) = 5-amino-6-(5-phospho-D-ribosylamino)uracil + NH4(+)
- RibD2, 5-amino-6-(5-phosphoribosylamino)uracil reductase (COG1985; EC 1.1.1.193): BARVI_RS10675 (WP_025279234.1, 365 aa)
  5-amino-6-(5-phospho-D-ribitylamino)uracil + NADP(+) = 5-amino-6-(5-phospho-D-ribosylamino)uracil + NADPH + H(+)
- RibB, 3,4-dihydroxy-2-butanone 4-phosphate synthase (COG0108; EC 4.1.99.12): BARVI_RS09780 (WP_025279072.1, 406 aa)
  D-ribulose 5-phosphate = (2S)-2-hydroxy-3-oxobutyl phosphate + formate + H(+)
- RibE, 6,7-dimethyl-8-ribityllumazine synthase (COG0054; EC 2.5.1.78): BARVI_RS06865 (WP_025278519.1, 163 aa)
  (2S)-2-hydroxy-3-oxobutyl phosphate + 5-amino-6-(D-ribitylamino)uracil = 6,7-dimethyl-8-(1-D-ribityl)lumazine + phosphate + 2 H2O + H(+)
- RibC, Riboflavin synthase (COG0307; EC 2.5.1.9): BARVI_RS03510 (WP_025277900.1, 202 aa)
  2 6,7-dimethyl-8-(1-D-ribityl)lumazine + H(+) = 5-amino-6-(D-ribitylamino)uracil + riboflavin
- RibF1, FAD synthase (COG0196; EC 2.7.7.2): BARVI_RS06930 (WP_051401101.1, 307 aa)
  FMN + ATP + H(+) = FAD + diphosphate
Not found in this genome: gch3 (COG2429), ArfB (COG1402), RibCA (COG1731), RifK (COG1339), RibL (COG0615)
